Organism: Zea mays
Source: MapMan bin assignment (PLAZA 5.0)

Cation-transporting (2):
LOC103635679, LOC100502175

MapMan bin: Solute transport > primary active transport > P-type ATPase superfamily > P5 family
Identifier: 24.1.2.5
Parent bin: Solute transport > primary active transport > P-type ATPase superfamily
Child terms with annotated genes: Solute transport > primary active transport > P-type ATPase superfamily > P5 family > P5-type cation-transporting ATPase (MIA) (2)
